# Sulfur relay system - Cardiocondyla obscurior
KEGG pathway cobs04122
Organism: Cardiocondyla obscurior (Eukaryotes > Animals > Insects > Hymenoptera)
Genes are placed on KEGG's reference pathway by orthology. The organism may not use every step.
Only part of this genome's gene assignments is listed here.
Class: Genetic Information Processing > Folding, sorting and degradation

[Interactions and regulation (reference wiring, genes placed by orthology)]
Ctu1 activates Ctu2.
Nfs1 activates Uba4.
Urm1 activates Uba4.
Mocs2b binds Uba4.

[Genes]
Mocs2b (139106439): molybdopterin synthase catalytic subunit [K03635; EC 2.8.1.12]
Nfs1 (139112158): cysteine desulfurase [K04487; EC 2.8.1.7]
Uba4 (139102860): adenylyltransferase and sulfurtransferase [K11996; EC 2.7.7.80, 2.8.1.11]
Urm1 (139111477): ubiquitin related modifier 1 [K12161]
Ctu1 (139109491): cytoplasmic tRNA 2-thiolation protein 1 [K14168; EC 2.7.7.-]
Ctu2 (139101589): cytoplasmic tRNA 2-thiolation protein 2 [K14169]
